MapMan bin: Protein homeostasis > ubiquitin-proteasome system > 26S proteasome > 19S regulatory particle > ATPase components > regulatory component RPT6
Species: Phyllostachys edulis
Database: MapMan bin assignment (PLAZA 5.0)
Identifier: 19.2.5.2.1.6
Parent bin: Protein homeostasis > ubiquitin-proteasome system > 26S proteasome > 19S regulatory particle > ATPase components

Genes assigned to this bin (3):
- PH02Gene18150
- PH02Gene25241
- PH02Gene12055
